Pentose and glucuronate interconversion in Devosia soli

Class: Carbohydrate metabolism. Proteins placed by automatic annotation (unreviewed entries).

Member: glucuronate isomerase (EC 5.3.1.12). Genes: VW35_18005 (A0A0F5L380)
  D-glucuronate = D-fructuronate [RHEA:13049]
Member: mannonate dehydratase (EC 4.2.1.8). Genes: VW35_19175 (A0A0F5L0C5), VW35_08065 (A0A0F5LD73), VW35_08015 (A0A0F5LD91), uxuA (VW35_07570, A0A0F5LDB0)
  D-mannonate = 2-dehydro-3-deoxy-D-gluconate + H2O [RHEA:20097]
